Organism: Marchantia polymorpha
Source: MapMan bin assignment (PLAZA 5.0)

Genes assigned to this bin (1):
- Mapoly0023s0120

MapMan bin: Protein modification > cysteine disulfide formation > chloroplast > thiol-disulfide oxidoreductase (LTO1)
Identifier: 18.12.2.1
Parent bin: Protein modification > cysteine disulfide formation > chloroplast
